EMBL GEMs Thiobacillus denitrificans RG: Glycerophospholipid metabolism (part 2 of 2)
Organism: Thiobacillus denitrificans RG
186 reactions and 24 genes.
The model file names no subsystems; reactions are grouped by the subsystem or pathway that their identifiers have in BiGG, VMH, KEGG or MetaCyc, so a group may be only a fragment of its pathway.

100. Lysophospholipase L2 (2-acylglycerophosphotidate, n-C16:1) (LPLIPAL2A161)
   2-hexadec-9-enoyl-sn-glycerol 3-phosphate + H2O → Glycerol 3-phosphate + 2 H+ + Hexadecenoate (n-C16:1)  (cytosol)

101. Lysophospholipase L2 (2-acylglycerophosphotidate, n-C18:0) (LPLIPAL2A180), EC 3.1.1.5
   2-octadecanoyl-sn-glycerol 3-phosphate + H2O → Glycerol 3-phosphate + 2 H+ + Octadecanoate (n-C18:0)  (cytosol)

102. Lysophospholipase L2 (2-acylglycerophosphotidate, n-C18:1) (LPLIPAL2A181)
   2-octadec-11-enoyl-sn-glycerol 3-phosphate + H2O → Glycerol 3-phosphate + 2 H+ + Octadecenoate (n-C18:1)  (cytosol)

103. Phosphatidylglycerol phosphate phosphatase (periplasm, n-C14:0) (PGPP120pp), EC 3.1.3.27
   H2O + Phosphatidylglycerophosphate (didodecanoyl, n-C12:0) → Phosphatidylglycerol (didodecanoyl, n-C12:0) + Phosphate  (periplasm)
   Genes: WP_059750870.1

104. Cardiolipin synthase (periplasmic, n-C12:0) (CLPNS120pp)
   2 Phosphatidylglycerol (didodecanoyl, n-C12:0) ⇌ Cardiolipin (tetradodecanoyl, n-C12:0) + Glycerol  (periplasm)
   Genes: WP_059750886.1 or WP_059753135.1 or WP_059758556.1

105. Cardiolipin hydrolase (periplasm, n-C12:0) (CLPNH120pp)
   Cardiolipin (tetradodecanoyl, n-C12:0) + H2O → H+ + 1,2-didodecanoyl-sn-glycerol 3-phosphate + Phosphatidylglycerol (didodecanoyl, n-C12:0)  (periplasm)

106. Phospholipase A1 (phosphatidate, n-C12:0) (periplasm) (PLIPA1A120pp), EC 3.1.1.32
   H2O + 1,2-didodecanoyl-sn-glycerol 3-phosphate → 2-dodecanoyl-sn-glycerol 3-phosphate + Dodecanoate (n-C12:0)  (periplasm)
   Genes: WP_059756077.1

107. Phospholipase A2 (phosphatidate, n-C12:0) (periplasm) (PLIPA2A120pp), EC 3.1.1.4
   H2O + 1,2-didodecanoyl-sn-glycerol 3-phosphate → 1-dodecanoyl-sn-glycerol 3-phosphate + Dodecanoate (n-C12:0) + H+  (periplasm)
   Genes: WP_059756077.1

108. Lysophospholipase L1 (2-acylglycerophosphotidate, n-C12:0) (periplasm) (LPLIPAL1A120pp), EC 3.1.1.5
   1-dodecanoyl-sn-glycerol 3-phosphate + H2O → Dodecanoate (n-C12:0) + Glycerol 3-phosphate + H+  (periplasm)
   Genes: WP_059750787.1 or WP_059758124.1

109. Phospholipase A1 (phosphatidylglycerol, n-C12:0) (periplasm) (PLIPA1G120pp)
   H2O + Phosphatidylglycerol (didodecanoyl, n-C12:0) → 2-Acyl-sn-glycero-3-phosphoglycerol (n-C12:0) + Dodecanoate (n-C12:0) + H+  (periplasm)
   Genes: WP_059756077.1

110. Phospholipase A2 (phosphatidylglycerol, n-C12:0) (periplasm) (PLIPA2G120pp)
   H2O + Phosphatidylglycerol (didodecanoyl, n-C12:0) → 1-Acyl-sn-glycero-3-phosphoglycerol (n-C12:0) + Dodecanoate (n-C12:0) + H+  (periplasm)
   Genes: WP_059756077.1

111. Lysophospholipase L1 (2-acylglycerophosphoglycerol, n-C12:0) (periplasm) (LPLIPAL1G120pp)
   1-Acyl-sn-glycero-3-phosphoglycerol (n-C12:0) + H2O → Dodecanoate (n-C12:0) + Glycerophosphoglycerol + H+  (periplasm)
   Genes: WP_059750787.1 or WP_059758124.1

112. Cardiolipin synthase (periplasmic, n-C14:0) (CLPNS140pp)
   2 Phosphatidylglycerol (ditetradecanoyl, n-C14:0) ⇌ Cardiolipin (tetratetradecanoyl, n-C14:0) + Glycerol  (periplasm)
   Genes: WP_059750886.1 or WP_059753135.1 or WP_059758556.1

113. Cardiolipin hydrolase (periplasm, n-C14:0) (CLPNH140pp)
   Cardiolipin (tetratetradecanoyl, n-C14:0) + H2O → H+ + 1,2-ditetradecanoyl-sn-glycerol 3-phosphate + Phosphatidylglycerol (ditetradecanoyl, n-C14:0)  (periplasm)

114. Phospholipase A1 (phosphatidate, n-C14:0) (periplasm) (PLIPA1A140pp), EC 3.1.1.32
   H2O + 1,2-ditetradecanoyl-sn-glycerol 3-phosphate → 2-tetradecanoyl-sn-glycerol 3-phosphate + Tetradecanoate (n-C14:0)  (periplasm)
   Genes: WP_059756077.1

115. Phospholipase A2 (phosphatidate, n-C14:0) (periplasm) (PLIPA2A140pp), EC 3.1.1.4
   H2O + 1,2-ditetradecanoyl-sn-glycerol 3-phosphate → 1-tetradecanoyl-sn-glycerol 3-phosphate + H+ + Tetradecanoate (n-C14:0)  (periplasm)
   Genes: WP_059756077.1

116. Lysophospholipase L1 (2-acylglycerophosphotidate, n-C14:0) (periplasm) (LPLIPAL1A140pp), EC 3.1.1.5
   1-tetradecanoyl-sn-glycerol 3-phosphate + H2O → Glycerol 3-phosphate + H+ + Tetradecanoate (n-C14:0)  (periplasm)
   Genes: WP_059750787.1 or WP_059758124.1

117. Phospholipase A1 (phosphatidylglycerol, n-C14:0) (periplasm) (PLIPA1G140pp)
   H2O + Phosphatidylglycerol (ditetradecanoyl, n-C14:0) → 2-Acyl-sn-glycero-3-phosphoglycerol (n-C14:0) + H+ + Tetradecanoate (n-C14:0)  (periplasm)
   Genes: WP_059756077.1

118. Phospholipase A2 (phosphatidylglycerol, n-C14:0) (periplasm) (PLIPA2G140pp)
   H2O + Phosphatidylglycerol (ditetradecanoyl, n-C14:0) → 1-Acyl-sn-glycero-3-phosphoglycerol (n-C14:0) + H+ + Tetradecanoate (n-C14:0)  (periplasm)
   Genes: WP_059756077.1

119. Lysophospholipase L1 (2-acylglycerophosphoglycerol, n-C14:0) (periplasm) (LPLIPAL1G140pp)
   1-Acyl-sn-glycero-3-phosphoglycerol (n-C14:0) + H2O → Glycerophosphoglycerol + H+ + Tetradecanoate (n-C14:0)  (periplasm)
   Genes: WP_059750787.1 or WP_059758124.1

120. Cardiolipin synthase (periplasmic, n-C14:1) (CLPNS141pp)
   2 Phosphatidylglycerol (ditetradec-7-enoyl, n-C14:1) ⇌ Cardiolipin (tetratetradec-7-enoyl, n-C14:1) + Glycerol  (periplasm)
   Genes: WP_059750886.1 or WP_059753135.1 or WP_059758556.1

121. Cardiolipin hydrolase (periplasm, n-C14:1) (CLPNH141pp)
   Cardiolipin (tetratetradec-7-enoyl, n-C14:1) + H2O → H+ + 1,2-ditetradec-7-enoyl-sn-glycerol 3-phosphate + Phosphatidylglycerol (ditetradec-7-enoyl, n-C14:1)  (periplasm)

122. Phospholipase A1 (phosphatidate, n-C14:1) (periplasm) (PLIPA1A141pp), EC 3.1.1.32
   H2O + 1,2-ditetradec-7-enoyl-sn-glycerol 3-phosphate → 2-tetradec-7-enoyl-sn-glycerol 3-phosphate + Tetradecenoate (n-C14:1)  (periplasm)
   Genes: WP_059756077.1

123. Phospholipase A2 (phosphatidate, n-C14:1) (periplasm) (PLIPA2A141pp), EC 3.1.1.4
   H2O + 1,2-ditetradec-7-enoyl-sn-glycerol 3-phosphate → 1-tetradec-7-enoyl-sn-glycerol 3-phosphate + H+ + Tetradecenoate (n-C14:1)  (periplasm)
   Genes: WP_059756077.1

124. Lysophospholipase L1 (2-acylglycerophosphotidate, n-C14:1) (periplasm) (LPLIPAL1A141pp), EC 3.1.1.5
   1-tetradec-7-enoyl-sn-glycerol 3-phosphate + H2O → Glycerol 3-phosphate + H+ + Tetradecenoate (n-C14:1)  (periplasm)
   Genes: WP_059750787.1 or WP_059758124.1

125. Phospholipase A1 (phosphatidylglycerol, n-C14:1) (periplasm) (PLIPA1G141pp)
   H2O + Phosphatidylglycerol (ditetradec-7-enoyl, n-C14:1) → 2-Acyl-sn-glycero-3-phosphoglycerol (n-C14:1) + H+ + Tetradecenoate (n-C14:1)  (periplasm)
   Genes: WP_059756077.1

126. Phospholipase A2 (phosphatidylglycerol, n-C14:1) (periplasm) (PLIPA2G141pp)
   H2O + Phosphatidylglycerol (ditetradec-7-enoyl, n-C14:1) → 1-Acyl-sn-glycero-3-phosphoglycerol (n-C14:1) + H+ + Tetradecenoate (n-C14:1)  (periplasm)
   Genes: WP_059756077.1

127. Lysophospholipase L1 (2-acylglycerophosphoglycerol, n-C14:1) (periplasm) (LPLIPAL1G141pp)
   1-Acyl-sn-glycero-3-phosphoglycerol (n-C14:1) + H2O → Glycerophosphoglycerol + H+ + Tetradecenoate (n-C14:1)  (periplasm)
   Genes: WP_059750787.1 or WP_059758124.1

128. Cardiolipin synthase (periplasmic, n-C16:0) (CLPNS160pp)
   2 Phosphatidylglycerol (dihexadecanoyl, n-C16:0) ⇌ Cardiolipin (tetrahexadecanoyl, n-C16:0) + Glycerol  (periplasm)
   Genes: WP_059750886.1 or WP_059753135.1 or WP_059758556.1

129. Cardiolipin hydrolase (periplasm, n-C16:0) (CLPNH160pp)
   Cardiolipin (tetrahexadecanoyl, n-C16:0) + H2O → H+ + 1,2-dihexadecanoyl-sn-glycerol 3-phosphate + Phosphatidylglycerol (dihexadecanoyl, n-C16:0)  (periplasm)

130. Phospholipase A1 (phosphatidate, n-C16:0) (periplasm) (PLIPA1A160pp), EC 3.1.1.32
   H2O + 1,2-dihexadecanoyl-sn-glycerol 3-phosphate → 2-hexadecanoyl-sn-glycerol 3-phosphate + Hexadecanoate (n-C16:0)  (periplasm)
   Genes: WP_059756077.1

131. Phospholipase A2 (phosphatidate, n-C16:0) (periplasm) (PLIPA2A160pp), EC 3.1.1.4
   H2O + 1,2-dihexadecanoyl-sn-glycerol 3-phosphate → 1-hexadecanoyl-sn-glycerol 3-phosphate + H+ + Hexadecanoate (n-C16:0)  (periplasm)
   Genes: WP_059756077.1

132. Lysophospholipase L1 (2-acylglycerophosphotidate, n-C16:0) (periplasm) (LPLIPAL1A160pp), EC 3.1.1.5
   1-hexadecanoyl-sn-glycerol 3-phosphate + H2O → Glycerol 3-phosphate + H+ + Hexadecanoate (n-C16:0)  (periplasm)
   Genes: WP_059750787.1 or WP_059758124.1

133. Phospholipase A1 (phosphatidylglycerol, n-C16:0) (periplasm) (PLIPA1G160pp)
   H2O + Phosphatidylglycerol (dihexadecanoyl, n-C16:0) → 2-Acyl-sn-glycero-3-phosphoglycerol (n-C16:0) + H+ + Hexadecanoate (n-C16:0)  (periplasm)
   Genes: WP_059756077.1

134. Phospholipase A2 (phosphatidylglycerol, n-C16:0) (periplasm) (PLIPA2G160pp)
   H2O + Phosphatidylglycerol (dihexadecanoyl, n-C16:0) → 1-Acyl-sn-glycero-3-phosphoglycerol (n-C16:0) + H+ + Hexadecanoate (n-C16:0)  (periplasm)
   Genes: WP_059756077.1

135. Lysophospholipase L1 (2-acylglycerophosphoglycerol, n-C16:0) (periplasm) (LPLIPAL1G160pp)
   1-Acyl-sn-glycero-3-phosphoglycerol (n-C16:0) + H2O → Glycerophosphoglycerol + H+ + Hexadecanoate (n-C16:0)  (periplasm)
   Genes: WP_059750787.1 or WP_059758124.1

136. Cardiolipin synthase (periplasmic, n-C16:1) (CLPNS161pp)
   2 Phosphatidylglycerol (dihexadec-9-enoyl, n-C16:1) ⇌ Cardiolipin (tetrahexadec-9-enoyl, n-C16:1) + Glycerol  (periplasm)
   Genes: WP_059750886.1 or WP_059753135.1 or WP_059758556.1

137. Cardiolipin hydrolase (periplasm, n-C16:1) (CLPNH161pp)
   Cardiolipin (tetrahexadec-9-enoyl, n-C16:1) + H2O → H+ + 1,2-dihexadec-9-enoyl-sn-glycerol 3-phosphate + Phosphatidylglycerol (dihexadec-9-enoyl, n-C16:1)  (periplasm)

138. Phospholipase A1 (phosphatidate, n-C16:1) (periplasm) (PLIPA1A161pp)
   H2O + 1,2-dihexadec-9-enoyl-sn-glycerol 3-phosphate → 2-hexadec-9-enoyl-sn-glycerol 3-phosphate + Hexadecenoate (n-C16:1)  (periplasm)
   Genes: WP_059756077.1

139. Phospholipase A2 (phosphatidate, n-C16:1) (periplasm) (PLIPA2A161pp)
   H2O + 1,2-dihexadec-9-enoyl-sn-glycerol 3-phosphate → 1-hexadec-9-enoyl-sn-glycerol 3-phosphate + H+ + Hexadecenoate (n-C16:1)  (periplasm)
   Genes: WP_059756077.1

140. Lysophospholipase L1 (2-acylglycerophosphotidate, n-C16:1) (periplasm) (LPLIPAL1A161pp)
   1-hexadec-9-enoyl-sn-glycerol 3-phosphate + H2O → Glycerol 3-phosphate + H+ + Hexadecenoate (n-C16:1)  (periplasm)
   Genes: WP_059750787.1 or WP_059758124.1

141. Phospholipase A1 (phosphatidylglycerol, n-C16:1) (periplasm) (PLIPA1G161pp)
   H2O + Phosphatidylglycerol (dihexadec-9-enoyl, n-C16:1) → 2-Acyl-sn-glycero-3-phosphoglycerol (n-C16:1) + H+ + Hexadecenoate (n-C16:1)  (periplasm)
   Genes: WP_059756077.1

142. Phospholipase A2 (phosphatidylglycerol, n-C16:1) (periplasm) (PLIPA2G161pp)
   H2O + Phosphatidylglycerol (dihexadec-9-enoyl, n-C16:1) → 1-Acyl-sn-glycero-3-phosphoglycerol (n-C16:1) + H+ + Hexadecenoate (n-C16:1)  (periplasm)
   Genes: WP_059756077.1

143. Lysophospholipase L1 (2-acylglycerophosphoglycerol, n-C16:1) (periplasm) (LPLIPAL1G161pp)
   1-Acyl-sn-glycero-3-phosphoglycerol (n-C16:1) + H2O → Glycerophosphoglycerol + H+ + Hexadecenoate (n-C16:1)  (periplasm)
   Genes: WP_059750787.1 or WP_059758124.1

144. Cardiolipin synthase (periplasmic, n-C18:0) (CLPNS180pp)
   2 Phosphatidylglycerol (dioctadecanoyl, n-C18:0) ⇌ Cardiolipin (tetraoctadecanoyl, n-C18:0) + Glycerol  (periplasm)
   Genes: WP_059750886.1 or WP_059753135.1 or WP_059758556.1

145. Cardiolipin hydrolase (periplasm, n-C18:0) (CLPNH180pp)
   Cardiolipin (tetraoctadecanoyl, n-C18:0) + H2O → H+ + 1,2-dioctadecanoyl-sn-glycerol 3-phosphate + Phosphatidylglycerol (dioctadecanoyl, n-C18:0)  (periplasm)

146. Phospholipase A1 (phosphatidate, n-C18:0) (periplasm) (PLIPA1A180pp), EC 3.1.1.32
   H2O + 1,2-dioctadecanoyl-sn-glycerol 3-phosphate → 2-octadecanoyl-sn-glycerol 3-phosphate + Octadecanoate (n-C18:0)  (periplasm)
   Genes: WP_059756077.1

147. Phospholipase A2 (phosphatidate, n-C18:0) (periplasm) (PLIPA2A180pp), EC 3.1.1.4
   H2O + 1,2-dioctadecanoyl-sn-glycerol 3-phosphate → 1-octadecanoyl-sn-glycerol 3-phosphate + H+ + Octadecanoate (n-C18:0)  (periplasm)
   Genes: WP_059756077.1

148. Lysophospholipase L1 (2-acylglycerophosphotidate, n-C18:0) (periplasm) (LPLIPAL1A180pp), EC 3.1.1.5
   1-octadecanoyl-sn-glycerol 3-phosphate + H2O → Glycerol 3-phosphate + H+ + Octadecanoate (n-C18:0)  (periplasm)
   Genes: WP_059750787.1 or WP_059758124.1

149. Phospholipase A1 (phosphatidylglycerol, n-C18:0) (periplasm) (PLIPA1G180pp)
   H2O + Phosphatidylglycerol (dioctadecanoyl, n-C18:0) → 2-Acyl-sn-glycero-3-phosphoglycerol (n-C18:0) + H+ + Octadecanoate (n-C18:0)  (periplasm)
   Genes: WP_059756077.1

150. Phospholipase A2 (phosphatidylglycerol, n-C18:0) (periplasm) (PLIPA2G180pp)
   H2O + Phosphatidylglycerol (dioctadecanoyl, n-C18:0) → 1-Acyl-sn-glycero-3-phosphoglycerol (n-C18:0) + H+ + Octadecanoate (n-C18:0)  (periplasm)
   Genes: WP_059756077.1

151. Lysophospholipase L1 (2-acylglycerophosphoglycerol, n-C18:0) (periplasm) (LPLIPAL1G180pp)
   1-Acyl-sn-glycero-3-phosphoglycerol (n-C18:0) + H2O → Glycerophosphoglycerol + H+ + Octadecanoate (n-C18:0)  (periplasm)
   Genes: WP_059750787.1 or WP_059758124.1

152. Cardiolipin synthase (periplasmic, n-C18:1) (CLPNS181pp)
   2 Phosphatidylglycerol (dioctadec-11-enoyl, n-C18:1) ⇌ Cardiolipin (tetraoctadec-11-enoyl, n-C18:1) + Glycerol  (periplasm)
   Genes: WP_059750886.1 or WP_059753135.1 or WP_059758556.1

153. Cardiolipin hydrolase (periplasm, n-C18:1) (CLPNH181pp)
   Cardiolipin (tetraoctadec-11-enoyl, n-C18:1) + H2O → H+ + 1,2-dioctadec-11-enoyl-sn-glycerol 3-phosphate + Phosphatidylglycerol (dioctadec-11-enoyl, n-C18:1)  (periplasm)

154. Phospholipase A1 (phosphatidate, n-C18:1) (periplasm) (PLIPA1A181pp)
   H2O + 1,2-dioctadec-11-enoyl-sn-glycerol 3-phosphate → 2-octadec-11-enoyl-sn-glycerol 3-phosphate + Octadecenoate (n-C18:1)  (periplasm)
   Genes: WP_059756077.1

155. Phospholipase A2 (phosphatidate, n-C18:1) (periplasm) (PLIPA2A181pp)
   H2O + 1,2-dioctadec-11-enoyl-sn-glycerol 3-phosphate → 1-octadec-11-enoyl-sn-glycerol 3-phosphate + H+ + Octadecenoate (n-C18:1)  (periplasm)
   Genes: WP_059756077.1

156. Lysophospholipase L1 (2-acylglycerophosphotidate, n-C18:1) (periplasm) (LPLIPAL1A181pp)
   1-octadec-11-enoyl-sn-glycerol 3-phosphate + H2O → Glycerol 3-phosphate + H+ + Octadecenoate (n-C18:1)  (periplasm)
   Genes: WP_059750787.1 or WP_059758124.1

157. Phospholipase A1 (phosphatidylglycerol, n-C18:1) (periplasm) (PLIPA1G181pp)
   H2O + Phosphatidylglycerol (dioctadec-11-enoyl, n-C18:1) → 2-Acyl-sn-glycero-3-phosphoglycerol (n-C18:1) + H+ + Octadecenoate (n-C18:1)  (periplasm)
   Genes: WP_059756077.1

158. Phospholipase A2 (phosphatidylglycerol, n-C18:1) (periplasm) (PLIPA2G181pp)
   H2O + Phosphatidylglycerol (dioctadec-11-enoyl, n-C18:1) → 1-Acyl-sn-glycero-3-phosphoglycerol (n-C18:1) + H+ + Octadecenoate (n-C18:1)  (periplasm)
   Genes: WP_059756077.1

159. Lysophospholipase L1 (2-acylglycerophosphoglycerol, n-C18:1) (periplasm) (LPLIPAL1G181pp)
   1-Acyl-sn-glycero-3-phosphoglycerol (n-C18:1) + H2O → Glycerophosphoglycerol + H+ + Octadecenoate (n-C18:1)  (periplasm)
   Genes: WP_059750787.1 or WP_059758124.1

160. Phosphatidylglycerol phosphate phosphatase (periplasm, n-C14:0) (PGPP140pp)
   H2O + Phosphatidylglycerophosphate (ditetradecanoyl, n-C14:0) → Phosphatidylglycerol (ditetradecanoyl, n-C14:0) + Phosphate  (periplasm)
   Genes: WP_059750870.1

161. Phosphatidylglycerol phosphate phosphatase (periplasm, n-C14:1) (PGPP141pp)
   H2O + Phosphatidylglycerophosphate (ditetradec-7-enoyl, n-C14:1) → Phosphatidylglycerol (ditetradec-7-enoyl, n-C14:1) + Phosphate  (periplasm)
   Genes: WP_059750870.1

162. Phosphatidylglycerol phosphate phosphatase (periplasm, n-C16:0) (PGPP160pp), EC 3.1.3.27
   H2O + Phosphatidylglycerophosphate (dihexadecanoyl, n-C16:0) → Phosphatidylglycerol (dihexadecanoyl, n-C16:0) + Phosphate  (periplasm)
   Genes: WP_059750870.1

163. Phosphatidylglycerol phosphate phosphatase (periplasm, n-C16:1) (PGPP161pp), EC 3.1.3.27
   H2O + Phosphatidylglycerophosphate (dihexadec-9-enoyl, n-C16:1) → Phosphatidylglycerol (dihexadec-9-enoyl, n-C16:1) + Phosphate  (periplasm)
   Genes: WP_059750870.1

164. Phosphatidylglycerol phosphate phosphatase (periplasm, n-C18:0) (PGPP180pp), EC 3.1.3.27
   H2O + Phosphatidylglycerophosphate (dioctadecanoyl, n-C18:0) → Phosphatidylglycerol (dioctadecanoyl, n-C18:0) + Phosphate  (periplasm)
   Genes: WP_059750870.1

165. Phosphatidylglycerol phosphate phosphatase (periplasm, n-C18:1) (PGPP181pp), EC 3.1.3.27
   H2O + Phosphatidylglycerophosphate (dioctadec-11-enoyl, n-C18:1) → Phosphatidylglycerol (dioctadec-11-enoyl, n-C18:1) + Phosphate  (periplasm)
   Genes: WP_059750870.1

166. Phospholipase A1 (phosphatidylethanolamine, n-C12:0) (periplasm) (PLIPA1E120pp)
   H2O + Phosphatidylethanolamine (didodecanoyl, n-C12:0) → 2-Acyl-sn-glycero-3-phosphoethanolamine (n-C12:0) + Dodecanoate (n-C12:0) + H+  (periplasm)
   Genes: WP_059756077.1

167. Phospholipase A1 (phosphatidylethanolamine, n-C14:0) (periplasm) (PLIPA1E140pp)
   H2O + Phosphatidylethanolamine (ditetradecanoyl, n-C14:0) → 2-Acyl-sn-glycero-3-phosphoethanolamine (n-C14:0) + H+ + Tetradecanoate (n-C14:0)  (periplasm)
   Genes: WP_059756077.1

168. Phospholipase A1 (phosphatidylethanolamine, n-C14:1) (periplasm) (PLIPA1E141pp)
   H2O + Phosphatidylethanolamine (ditetradec-7-enoyl, n-C14:1) → 2-Acyl-sn-glycero-3-phosphoethanolamine (n-C14:1) + H+ + Tetradecenoate (n-C14:1)  (periplasm)
   Genes: WP_059756077.1

169. Phospholipase A1 (phosphatidylethanolamine, n-C16:0) (periplasm) (PLIPA1E160pp), EC 3.1.1.32
   H2O + Phosphatidylethanolamine (dihexadecanoyl, n-C16:0) → 2-Acyl-sn-glycero-3-phosphoethanolamine (n-C16:0) + H+ + Hexadecanoate (n-C16:0)  (periplasm)
   Genes: WP_059756077.1

170. Phospholipase A1 (phosphatidylethanolamine, n-C16:1) (periplasm) (PLIPA1E161pp)
   H2O + Phosphatidylethanolamine (dihexadec-9enoyl, n-C16:1) → 2-Acyl-sn-glycero-3-phosphoethanolamine (n-C16:1) + H+ + Hexadecenoate (n-C16:1)  (periplasm)
   Genes: WP_059756077.1

171. Phospholipase A1 (phosphatidylethanolamine, n-C18:0) (periplasm) (PLIPA1E180pp), EC 3.1.1.32
   H2O + Phosphatidylethanolamine (dioctadecanoyl, n-C18:0) → 2-Acyl-sn-glycero-3-phosphoethanolamine (n-C18:0) + H+ + Octadecanoate (n-C18:0)  (periplasm)
   Genes: WP_059756077.1

172. Phospholipase A1 (phosphatidylethanolamine, n-C18:1) (periplasm) (PLIPA1E181pp)
   H2O + Phosphatidylethanolamine (dioctadec-11-enoyl, n-C18:1) → 2-Acyl-sn-glycero-3-phosphoethanolamine (n-C18:1) + H+ + Octadecenoate (n-C18:1)  (periplasm)
   Genes: WP_059756077.1

173. Phospholipase A2 (phosphatidylethanolamine, n-C12:0) (periplasm) (PLIPA2E120pp)
   H2O + Phosphatidylethanolamine (didodecanoyl, n-C12:0) → 1-Acyl-sn-glycero-3-phosphoethanolamine (n-C12:0) + Dodecanoate (n-C12:0) + H+  (periplasm)
   Genes: WP_059756077.1

174. Lysophospholipase L1 (2-acylglycerophosphoethanolamine, n-C12:0) (periplasm) (LPLIPAL1E120pp)
   1-Acyl-sn-glycero-3-phosphoethanolamine (n-C12:0) + H2O → Dodecanoate (n-C12:0) + Sn-Glycero-3-phosphoethanolamine + H+  (periplasm)
   Genes: WP_059750787.1 or WP_059758124.1

175. Phospholipase A2 (phosphatidylethanolamine, n-C14:0) (periplasm) (PLIPA2E140pp)
   H2O + Phosphatidylethanolamine (ditetradecanoyl, n-C14:0) → 1-Acyl-sn-glycero-3-phosphoethanolamine (n-C14:0) + H+ + Tetradecanoate (n-C14:0)  (periplasm)
   Genes: WP_059756077.1

176. Lysophospholipase L1 (2-acylglycerophosphoethanolamine, n-C14:0) (periplasm) (LPLIPAL1E140pp)
   1-Acyl-sn-glycero-3-phosphoethanolamine (n-C14:0) + H2O → Sn-Glycero-3-phosphoethanolamine + H+ + Tetradecanoate (n-C14:0)  (periplasm)
   Genes: WP_059750787.1 or WP_059758124.1

177. Phospholipase A2 (phosphatidylethanolamine, n-C14:1) (periplasm) (PLIPA2E141pp)
   H2O + Phosphatidylethanolamine (ditetradec-7-enoyl, n-C14:1) → 1-Acyl-sn-glycero-3-phosphoethanolamine (n-C14:1) + H+ + Tetradecenoate (n-C14:1)  (periplasm)
   Genes: WP_059756077.1

178. Lysophospholipase L1 (2-acylglycerophosphoethanolamine, n-C14:1) (periplasm) (LPLIPAL1E141pp)
   1-Acyl-sn-glycero-3-phosphoethanolamine (n-C14:1) + H2O → Sn-Glycero-3-phosphoethanolamine + H+ + Tetradecenoate (n-C14:1)  (periplasm)
   Genes: WP_059750787.1 or WP_059758124.1

179. Phospholipase A2 (phosphatidylethanolamine, n-C16:0) (periplasm) (PLIPA2E160pp)
   H2O + Phosphatidylethanolamine (dihexadecanoyl, n-C16:0) → 1-Acyl-sn-glycero-3-phosphoethanolamine (n-C16:0) + H+ + Hexadecanoate (n-C16:0)  (periplasm)
   Genes: WP_059756077.1

180. Lysophospholipase L1 (2-acylglycerophosphoethanolamine, n-C16:0) (periplasm) (LPLIPAL1E160pp)
   1-Acyl-sn-glycero-3-phosphoethanolamine (n-C16:0) + H2O → Sn-Glycero-3-phosphoethanolamine + H+ + Hexadecanoate (n-C16:0)  (periplasm)
   Genes: WP_059750787.1 or WP_059758124.1

181. Phospholipase A2 (phosphatidylethanolamine, n-C16:1) (periplasm) (PLIPA2E161pp)
   H2O + Phosphatidylethanolamine (dihexadec-9enoyl, n-C16:1) → 1-Acyl-sn-glycero-3-phosphoethanolamine (n-C16:1) + H+ + Hexadecenoate (n-C16:1)  (periplasm)
   Genes: WP_059756077.1

182. Lysophospholipase L1 (2-acylglycerophosphoethanolamine, n-C16:1) (periplasm) (LPLIPAL1E161pp)
   1-Acyl-sn-glycero-3-phosphoethanolamine (n-C16:1) + H2O → Sn-Glycero-3-phosphoethanolamine + H+ + Hexadecenoate (n-C16:1)  (periplasm)
   Genes: WP_059750787.1 or WP_059758124.1

183. Phospholipase A2 (phosphatidylethanolamine, n-C18:0) (periplasm) (PLIPA2E180pp)
   H2O + Phosphatidylethanolamine (dioctadecanoyl, n-C18:0) → 1-Acyl-sn-glycero-3-phosphoethanolamine (n-C18:0) + H+ + Octadecanoate (n-C18:0)  (periplasm)
   Genes: WP_059756077.1

184. Lysophospholipase L1 (2-acylglycerophosphoethanolamine, n-C18:0) (periplasm) (LPLIPAL1E180pp)
   1-Acyl-sn-glycero-3-phosphoethanolamine (n-C18:0) + H2O → Sn-Glycero-3-phosphoethanolamine + H+ + Octadecanoate (n-C18:0)  (periplasm)
   Genes: WP_059750787.1 or WP_059758124.1

185. Phospholipase A2 (phosphatidylethanolamine, n-C18:1) (periplasm) (PLIPA2E181pp)
   H2O + Phosphatidylethanolamine (dioctadec-11-enoyl, n-C18:1) → 1-Acyl-sn-glycero-3-phosphoethanolamine (n-C18:1) + H+ + Octadecenoate (n-C18:1)  (periplasm)
   Genes: WP_059756077.1

186. Lysophospholipase L1 (2-acylglycerophosphoethanolamine, n-C18:1) (periplasm) (LPLIPAL1E181pp)
   1-Acyl-sn-glycero-3-phosphoethanolamine (n-C18:1) + H2O → Sn-Glycero-3-phosphoethanolamine + H+ + Octadecenoate (n-C18:1)  (periplasm)
   Genes: WP_059750787.1 or WP_059758124.1